Organism: Sesamum indicum

Inferred computationally, by protein orthology, from the curated rice pathway; names of forms and residue numbers follow that pathway's proteins.

Steps:

Reaction 1: 3-phosphoshikimate 1-carboxyvinyltransferase
Inputs: IPPP + FAPP
Outputs: geranylgeranyl diphosphate + PPi
Compartment: plastid stroma
Catalysed by: 3-phosphoshikimate 1-carboxyvinyltransferase, geranylgeranyl diphosphate synthase activity (EC 2.5.1.29)
Where:
  IPPP = isopentenyl diphosphate(3-)
  FAPP = 2-trans,6-trans-farnesyl diphosphate(3-)
  geranylgeranyl diphosphate = 2-trans,6-trans,10-trans-geranylgeranyl diphosphate
  3-phosphoshikimate 1-carboxyvinyltransferase = any of Homologues of 3-phosphoshikimate 1-carboxyvinyltransferase (LOC_OS09G33930.1), SIN_1007914
  Homologues of 3-phosphoshikimate 1-carboxyvinyltransferase (LOC_OS09G33930.1) = any of SIN_1025809, LOC105172359

Genes (3): LOC105172359, SIN_1007914, SIN_1025809

Name of the pathway: Geranylgeranyldiphosphate biosynthesis II (plastidic)
Plant Reactome R-SIN-1119545; GO: geranylgeranyl diphosphate biosynthetic process (GO:0033386)

Parent pathway: Secondary metabolism